One subsystem of 2739433.3 (emmamglass/ProbioticsAndWomensHealth), a genome-scale metabolic model of Erythrobacter mangrovi: 3 reactions and 1 gene.
The model file names no subsystems; reactions are grouped by the subsystem or pathway that their identifiers have in BiGG, VMH, KEGG or MetaCyc, so a group may be only a fragment of its pathway.
Identifiers like cdo:CDOO_09020 are KEGG genes, often of other species, which seem to stand in for this genome's matching genes.

reaction | equation | compartment | EC | gene rule | PMID
rxn07686 | OPC4-CoA + FAD ⇌ trans-2-Enoyl-OPC4-CoA + FADH2 | cytosol | 1.3.3.6 | cdo:CDOO_09020 | -
rxn07678 | OPC8-CoA + FAD ⇌ trans-2-Enoyl-OPC8-CoA + FADH2 | cytosol | 1.3.3.6 | cdo:CDOO_09020 | -
rxn07682 | OPC6-CoA + FAD ⇌ trans-2-Enoyl-OPC6-CoA + FADH2 | cytosol | 1.3.3.6 | cdo:CDOO_09020 | -

Subsystem: alpha-Linolenic acid metabolism